Protein biosynthesis > ribosome biogenesis > small ribosomal subunit (SSU) > SSU processome > pre-40S ribosomal subunit nuclear export
Oropetium thomaeum, MapMan bin assignment (PLAZA 5.0)

Identifier: 17.1.3.2.2
Parent bin: Protein biosynthesis > ribosome biogenesis > small ribosomal subunit (SSU) > SSU processome
Child terms with annotated genes: Protein biosynthesis > ribosome biogenesis > small ribosomal subunit (SSU) > SSU processome > pre-40S ribosomal subunit nuclear export > export factor (Ltv1) (2); Protein biosynthesis > ribosome biogenesis > small ribosomal subunit (SSU) > SSU processome > pre-40S ribosomal subunit nuclear export > export factor (Dim2) (2); Protein biosynthesis > ribosome biogenesis > small ribosomal subunit (SSU) > SSU processome > pre-40S ribosomal subunit nuclear export > protein kinase (RIO2) (1)

Protein biosynthesis > ribosome biogenesis > small ribosomal subunit (SSU) > SSU processome > pre-40S ribosomal subunit nuclear export > export factor (Ltv1) (2):
Ot_Chr4_g19669, Ot_Chr7_g10437

Protein biosynthesis > ribosome biogenesis > small ribosomal subunit (SSU) > SSU processome > pre-40S ribosomal subunit nuclear export > export factor (Dim2) (2):
Ot_Chr4_g00074, Ot_Chr5_g05401

Protein biosynthesis > ribosome biogenesis > small ribosomal subunit (SSU) > SSU processome > pre-40S ribosomal subunit nuclear export > protein kinase (RIO2) (1):
Ot_Chr10_g26113
